MapMan bin: Cell cycle organisation > DNA replication > initiation > MCM8-9 auxiliary complex
Species: Trochodendron aralioides
Database: MapMan bin assignment (PLAZA 5.0)
Identifier: 13.2.2.2
Parent bin: Cell cycle organisation > DNA replication > initiation
Child terms with annotated genes: Cell cycle organisation > DNA replication > initiation > MCM8-9 auxiliary complex > component MCM8 (1); Cell cycle organisation > DNA replication > initiation > MCM8-9 auxiliary complex > component MCM9 (1)

Cell cycle organisation > DNA replication > initiation > MCM8-9 auxiliary complex > component MCM8 (1):
- TAR636G0149

Cell cycle organisation > DNA replication > initiation > MCM8-9 auxiliary complex > component MCM9 (1):
TAR376G0717
